D-Amino acid metabolism - Echinicola strongylocentroti
KEGG pathway est00470
Organism: Echinicola strongylocentroti (Prokaryotes > Bacteria > Bacteroidota > Echinicola)
The steps and any description are KEGG's general ones. This genome's genes are matched to them by orthology.
Class: Metabolism > Metabolism of other amino acids

Hydroxyproline degradation, trans-4-hydroxy-L-proline => 2-oxoglutarate (module M00948, partly present)
1) Hydroxyproline <=> cis-4-Hydroxy-D-proline (R03296, EC 5.1.1.8). Catalysed by 4-hydroxyproline epimerase: DN752_03310.
2) cis-4-Hydroxy-D-proline => 1-Pyrroline-4-hydroxy-2-carboxylate. Reaction R11428. No gene is listed for this step.
3) 1-Pyrroline-4-hydroxy-2-carboxylate => 2,5-Dioxopentanoate. 1-Pyrroline-4-hydroxy-2-carboxylate + H2O <=> 2,5-Dioxopentanoate + Ammonia (R02280, EC 3.5.4.22). Catalysed by 1-pyrroline-4-hydroxy-2-carboxylate deaminase: DN752_03320.
4) 2,5-Dioxopentanoate => 2-Oxoglutarate. 2,5-Dioxopentanoate + NADP+ + H2O <=> 2-Oxoglutarate + NADPH + H+ (R00264, EC 1.2.1.26). Catalysed by 2,5-dioxopentanoate dehydrogenase: DN752_03315.

Further reactions
cis-4-Hydroxy-D-proline => 1-Pyrroline-4-hydroxy-2-carboxylate. cis-4-Hydroxy-D-proline + Oxygen <=> 1-Pyrroline-4-hydroxy-2-carboxylate + Hydrogen peroxide (R04221, EC 1.4.3.3). Catalysed by D-amino-acid oxidase: DN752_15970.
D-Ornithine => 5-Amino-2-oxopentanoic acid. D-Ornithine + H2O + Oxygen <=> 5-Amino-2-oxopentanoic acid + Ammonia + Hydrogen peroxide (R02457, EC 1.4.3.3). Catalysed by D-amino-acid oxidase: DN752_15970.
D-Arginine => 5-Guanidino-2-oxopentanoate. D-Arginine + H2O + Oxygen <=> 5-Guanidino-2-oxopentanoate + Ammonia + Hydrogen peroxide (R02923, EC 1.4.3.3). Catalysed by D-amino-acid oxidase: DN752_15970.
L-Alanine <=> D-Alanine (R00401, EC 5.1.1.1). Catalysed by alanine racemase: alr (DN752_13680); Alr-MurF fusion protein: DN752_10530.
D-Alanine => D-Alanyl-D-alanine. ATP + 2 D-Alanine <=> ADP + Orthophosphate + D-Alanyl-D-alanine (R01150, EC 6.3.2.4). Catalysed by D-alanine-D-alanine ligase: DN752_09800.
D-Glutamate => UDP-N-acetylmuramoyl-L-alanyl-D-glutamate. ATP + UDP-N-acetylmuramoyl-L-alanine + D-Glutamate <=> ADP + Orthophosphate + UDP-N-acetylmuramoyl-L-alanyl-D-glutamate (R02783, EC 6.3.2.9). Catalysed by UDP-N-acetylmuramoylalanine--D-glutamate ligase: murD (DN752_08080).
N-Acetyl-D-glutamate <=> N-Acetyl-L-glutamate (R13097, EC 5.1.1.25). Catalysed by L-Ala-D/L-Glu epimerase / N-acetyl-D-glutamate racemase: DN752_11495.
L-Glutamate <=> D-Glutamate (R00260, EC 5.1.1.3). Catalysed by glutamate racemase: murI (DN752_06405), DN752_20150.
L-Ornithine <=> D-Ornithine (R00672, EC 5.1.1.12). Catalysed by ornithine racemase: DN752_20340.
D-Phenylalanine => Phenylpyruvate. D-Phenylalanine + H2O + Quinone <=> Phenylpyruvate + Ammonia + Hydroquinone (R01374, EC 1.4.5.1). Catalysed by D-amino-acid dehydrogenase: DN752_03305.
D-Proline => 1-Pyrroline-2-carboxylate. D-Proline + Oxygen <=> 1-Pyrroline-2-carboxylate + Hydrogen peroxide (R02894, EC 1.4.3.3). Catalysed by D-amino-acid oxidase: DN752_15970.
LL-2,6-Diaminoheptanedioate <=> meso-2,6-Diaminoheptanedioate (R02735, EC 5.1.1.7). Catalysed by diaminopimelate epimerase: DN752_13335.
meso-2,6-Diaminoheptanedioate => L-Lysine. meso-2,6-Diaminoheptanedioate <=> L-Lysine + CO2 (R00451, EC 4.1.1.20). Catalysed by diaminopimelate decarboxylase: lysA (DN752_12215).

Compounds on the reference map, across all species
Pyruvate; L-Glutamate; 2-Oxoglutarate; Oxaloacetate; Glycine; L-Alanine; L-Lysine; L-Aspartate; L-Arginine; L-Glutamine; L-Serine; L-Methionine; L-Ornithine; L-Phenylalanine; Acetaldehyde; L-Cysteine; D-Alanine; Putrescine; L-Histidine; L-Proline; Phenylpyruvate; L-Threonine; D-Glutamate; D-Aspartate; 5-Aminopentanoate; 2,5-Dioxopentanoate; D-Ornithine; N-Acetyl-L-glutamate; LL-2,6-Diaminoheptanedioate; meso-2,6-Diaminoheptanedioate; UDP-N-acetylmuramoyl-L-alanyl-D-glutamate; D-Lysine; D-Serine; D-Proline; D-Arginine; D-Cysteine; D-Glutamine; D-Threonine; D-Methionine; D-Alanyl-D-alanine; 5-Amino-2-oxopentanoic acid; Hydroxyproline; 4-Methylthio-2-oxobutanoic acid; Bacitracin; Cadaverine; D-Lombricine; 5-Oxo-D-proline; D-Phenylalanine; N-Phospho-D-lombricine; 6-Amino-2-oxohexanoate; 2-Amino-4-oxopentanoic acid; cis-4-Hydroxy-D-proline; 1-Pyrroline-2-carboxylate; 5-Guanidino-2-oxopentanoate; 5-D-Glutamyl-D-glutamyl-peptide; (2R,4S)-2,4-Diaminopentanoate; O-D-Alanyl-poly(ribitol phosphate); 1-Pyrroline-4-hydroxy-2-carboxylate; D-Alanyl-alanyl-poly(glycerolphosphate); (2R,5S)-2,5-Diaminohexanoate; N-Acetyl-D-phenylalanine; 2-Amino-5-oxohexanoate; Linatine; 2-Oxo-4-hydroxy-5-aminovalerate; Pyrrole-2-carboxylate; D-Histidine; Staphylopine; (2S)-2-Amino-4-{[(1R)-1-carboxy-2-(1H-imidazol-4-yl)ethyl]amino}butanoate; N-Acetyl-D-glutamate

Related pathways
Glycolysis / Gluconeogenesis; Citrate cycle (TCA cycle); Alanine, aspartate and glutamate metabolism; Glycine, serine and threonine metabolism; Cysteine and methionine metabolism; Lysine biosynthesis; Lysine degradation; Arginine and proline metabolism; Histidine metabolism; Phenylalanine metabolism; Peptidoglycan biosynthesis; Pyruvate metabolism
